L-lysine degradation via saccharopine pathway in Rhizopus delemar RA 99-880

Class: Amino-acid degradation. Proteins placed by automatic annotation (unreviewed entries).

Other members. Genes: RO3G_06527 (I1C042), RO3G_07610 (I1C375)
